A KEGG organism pathway
Organism: Methanosarcina acetivorans (Prokaryotes > Archaea > Methanobacteriota > Methanosarcina)
Derived from the reference map by orthology, which does not show that the pathway is active here.

[Genes]
- MA_0896: 16S ribosomal RNA [K01977]
- MA_1618: 16S ribosomal RNA [K01977]
- MA_4614: 16S ribosomal RNA [K01977]
- MA_0898: 23S ribosomal RNA [K01980]
- MA_1620: 23S ribosomal RNA [K01980]
- MA_4613: 23S ribosomal RNA [K01980]
- MA_0900: 5S ribosomal RNA [K01985]
- MA_1622: 5S ribosomal RNA [K01985]
- MA_4612: 5S ribosomal RNA [K01985]
- MA_3416: ribosomal protein S3Ae [K02984]
- MA_1084: ribosomal protein S4e [K02987]
- MA_1526: ribosomal protein S6e [K02991]
- MA_0923: ribosomal protein S8e [K02995]
- MA_4472: ribosomal protein S17e [K02962]
- MA_4117: ribosomal protein S19e [K02966]
- MA_3695: ribosomal protein S24e [K02974]
- MA_0645: ribosomal protein S27e [K02978]
- MA_3696: ribosomal protein S27a [K02977]
- MA_1522: ribosomal protein S28e [K02979]
- MA_0600: ribosomal protein S2p [K02967]
- MA_1078: ribosomal protein S3p [K02982]
- MA_1109: ribosomal protein S4p [K02986]
- MA_1092: ribosomal protein S5 [K02988]
- MA_1258: ribosomal protein S7p [K02992]
- MA_1087: ribosomal protein S8 [K02994]
- MA_0597: ribosomal protein S9p [K02996]
- MA_1255: ribosomal protein S10p [K02946]
- MA_1110: ribosomal protein S11p [K02948]
- MA_1259: ribosomal protein S12p [K02950]
- MA_1108: ribosomal protein S13p [K02952]
- MA_1086: ribosomal protein S14p [K02954]
- MA_0949: ribosomal protein S15p [K02956]
- MA_1081: ribosomal protein S17p [K02961]
- MA_2024: hypothetical protein (multi-domain) [K02961]
- MA_1076: ribosomal protein S19p [K02965]
- MA_1073: ribosomal protein L4 [K02930]
- MA_1521: ribosomal protein L7ae [K02936]
- MA_0183: ribosomal protein L10e [K02866]
- MA_1784: ribosomal protein L15e [K02877]
- MA_0595: ribosomal protein L18e [K02883]
- MA_4111: ribosomal protein LX [K02944]
- MA_1090: ribosomal protein L19e [K02885]
- MA_1446: ribosomal protein L21e [K02889]
- MA_1523: ribosomal protein L24e [K02896]
- MA_1261: ribosomal protein L30e [K02908]
- MA_4113: ribosomal protein L31e [K02910]
- MA_1089: ribosomal protein L32e [K02912]
- MA_3194: ribosomal protein L37 [K02922]
- MA_1775: ribosomal protein L37ae [K02921]
- MA_4142: predicted protein [K02921]
- MA_4114: ribosomal protein L39e [K02924]
- MA_3970: ribosomal protein L40e [K02927]
- MA_0646: ribosomal protein L44e [K02929]
- MA_4275: ribosomal protein L1p [K02863]
- MA_1075: ribosomal protein L2p [K02886]
- MA_1072: ribosomal protein L3p [K02906]
- MA_1085: ribosomal protein L5p [K02931]
- MA_1088: ribosomal protein L6p [K02933]
- MA_4276: acidic ribosomal protein P0-like protein [K02864]
- MA_4274: ribosomal protein L11p [K02867]
- MA_4277: ribosomal protein L12p [K02869]
- MA_0596: ribosomal protein L13p [K02871]
- MA_1082: ribosomal protein L14p [K02874]
- MA_1094: ribosomal protein L15p [K02876]
- MA_1091: ribosomal protein L18p [K02881]
- MA_1077: ribosomal protein L22p [K02890]
- MA_1074: ribosomal protein L23p [K02892]
- MA_1083: ribosomal protein L24p [K02895]
- MA_1079: ribosomal protein L29p [K02904]
- MA_1093: ribosomal protein L30p [K02907]

This pathway is Ribosome - Methanosarcina acetivorans.
KEGG pathway mac03010
Class: Genetic Information Processing > Translation
